Organism: Triticum turgidum
Source: MapMan bin assignment (PLAZA 5.0)

Genes assigned to this bin (2):
- TRITD3Av1G166240
- TRITD3Bv1G141580

MapMan bin: Vesicle trafficking > post-Golgi trafficking > vesicle tethering > HOPS/CORVET tethering complexes > component VPS16/VCL1
Identifier: 22.3.4.9.2
Parent bin: Vesicle trafficking > post-Golgi trafficking > vesicle tethering > HOPS/CORVET tethering complexes
